EMBL GEMs Streptomyces specialis type strain GW41 1564: Aromatic Acid Breakdown
Organism: Streptomyces specialis type strain GW41 1564
3 reactions and 4 genes.
The model file names no subsystems; reactions are grouped by the subsystem or pathway that their identifiers have in BiGG, VMH, KEGG or MetaCyc, so a group may be only a fragment of its pathway.

- H+ [periplasm] + 3 Hydroxyphenylacetic acid [periplasm] → H+ [cytosol] + 3 Hydroxyphenylacetic acid [cytosol]. HPA permease, encoded by WP_079032482.1.
- H+ + NADH + O2 + 3 Hydroxyphenylacetic acid → H2O + NAD+ + 3-4-Dihydroxyphenylacetate in the cytosol. HPA monooxygenase (EC 1.14.14.9), encoded by WP_059007492.1 and WP_079032298.1.
- Phenylacetic acid [extracellular space] ⇌ Phenylacetic acid [periplasm]. Phenylacetic acid transport via outer membrane porin, encoded by WP_059008935.1.